Vesicle trafficking > post-Golgi trafficking > vesicle tethering > TRAPP-II complex-specific components > component TRS130/CLUB
Petunia axillaris, MapMan bin assignment (PLAZA 5.0)

Identifier: 22.3.4.6.2
Parent bin: Vesicle trafficking > post-Golgi trafficking > vesicle tethering > TRAPP-II complex-specific components

Genes assigned to this bin (1):
- Peaxi162Scf01111g00112
